A KEGG organism pathway
Organism: Phytobacter sp. MRY16-398 (Prokaryotes > Bacteria > Enterobacteria > Phytobacter)
The steps and any description are KEGG's general ones. This genome's genes are matched to them by orthology.

[Reaction sequence 1 (genes listed for only part of it)]
(1) GTP => Formamidopyrimidine nucleoside triphosphate. GTP + H2O <=> Formamidopyrimidine nucleoside triphosphate (R00428, EC 3.5.4.16). Catalysed by GTP cyclohydrolase IA: folE (MRY16398_17090).
(2) Formamidopyrimidine nucleoside triphosphate => 2,5-Diaminopyrimidine nucleoside triphosphate. Formamidopyrimidine nucleoside triphosphate + H2O <=> 2,5-Diaminopyrimidine nucleoside triphosphate + Formate (R05046, EC 3.5.4.16). Catalysed by GTP cyclohydrolase IA: folE.
(3) 2,5-Diaminopyrimidine nucleoside triphosphate <=> 2,5-Diamino-6-(5'-triphosphoryl-3',4'-trihydroxy-2'-oxopentyl)-amino-4-oxopyrimidine (R05048, EC 3.5.4.16). Catalysed by GTP cyclohydrolase IA: folE.
(4) 2,5-Diamino-6-(5'-triphosphoryl-3',4'-trihydroxy-2'-oxopentyl)-amino-4-oxopyrimidine => 7,8-Dihydroneopterin 3'-triphosphate. 7,8-Dihydroneopterin 3'-triphosphate + H2O <=> 2,5-Diamino-6-(5'-triphosphoryl-3',4'-trihydroxy-2'-oxopentyl)-amino-4-oxopyrimidine (R04639, EC 3.5.4.16). Catalysed by GTP cyclohydrolase IA: folE.
(5) 7,8-Dihydroneopterin 3'-triphosphate => Dihydroneopterin phosphate. 7,8-Dihydroneopterin 3'-triphosphate + H2O <=> Dihydroneopterin phosphate + Diphosphate (R04638, EC 3.6.1.67). Catalysed by dihydroneopterin triphosphate diphosphatase: nudB (MRY16398_35750).
(6) Dihydroneopterin phosphate => 7,8-Dihydroneopterin. Reaction R04621. No gene is listed for this step.
Alternative to steps 5-6: 7,8-Dihydroneopterin 3'-triphosphate => 7,8-Dihydroneopterin. 7,8-Dihydroneopterin 3'-triphosphate + 3 H2O <=> 7,8-Dihydroneopterin + 3 Orthophosphate (R04620, EC 3.1.3.1). Catalysed by alkaline phosphatase: MRY16398_44640.
(7) 7,8-Dihydroneopterin => 6-(Hydroxymethyl)-7,8-dihydropterin. 7,8-Dihydroneopterin <=> Glycolaldehyde + 6-(Hydroxymethyl)-7,8-dihydropterin (R03504, EC 4.1.2.25). Catalysed by 7,8-dihydroneopterin aldolase/epimerase/oxygenase: ygiG (MRY16398_07210).
(8) 6-(Hydroxymethyl)-7,8-dihydropterin => 6-Hydroxymethyl-7,8-dihydropterin diphosphate. ATP + 6-(Hydroxymethyl)-7,8-dihydropterin <=> AMP + 6-Hydroxymethyl-7,8-dihydropterin diphosphate (R03503, EC 2.7.6.3). Catalysed by 2-amino-4-hydroxy-6-hydroxymethyldihydropteridine diphosphokinase: MRY16398_46540.
(9) From the product of step 7: 6-(Hydroxymethyl)-7,8-dihydropterin => Dihydropteroate. 6-(Hydroxymethyl)-7,8-dihydropterin + 4-Aminobenzoate <=> Dihydropteroate + H2O (R03066, EC 2.5.1.15). Catalysed by dihydropteroate synthase: folP (MRY16398_05960); dihydropteroate synthase type 1: sulI (MRY16398_p20100).
(10) From the product of step 8: 6-Hydroxymethyl-7,8-dihydropterin diphosphate => Dihydropteroate. 6-Hydroxymethyl-7,8-dihydropterin diphosphate + 4-Aminobenzoate <=> Diphosphate + Dihydropteroate (R03067, EC 2.5.1.15). Catalysed by dihydropteroate synthase: folP; dihydropteroate synthase type 1: sulI.
(11) Dihydropteroate => Dihydrofolate. ATP + Dihydropteroate + L-Glutamate <=> ADP + Orthophosphate + Dihydrofolate (R02237, EC 6.3.2.12, 6.3.2.17). Catalysed by dihydrofolate synthase / folylpolyglutamate synthase: MRY16398_15850.
(12) Dihydrofolate <=> Tetrahydrofolate. Tetrahydrofolate + NAD+ <=> Dihydrofolate + NADH + H+ (R00936, EC 1.5.1.3). Catalysed by dihydrofolate reductase: folA (MRY16398_47740); dihydromonapterin reductase / dihydrofolate reductase: MRY16398_23930. Alternatively: Tetrahydrofolate + NADP+ <=> Dihydrofolate + NADPH + H+ (R00939, EC 1.5.1.3). Catalysed by dihydrofolate reductase: folA; dihydromonapterin reductase / dihydrofolate reductase: MRY16398_23930.

[Reaction sequence 2]
(1) GTP => Formamidopyrimidine nucleoside triphosphate. Reaction R00428 (folE), as in step 1 of reaction sequence 1.
(2) Formamidopyrimidine nucleoside triphosphate => 2,5-Diaminopyrimidine nucleoside triphosphate. Reaction R05046 (folE), as in step 2 of reaction sequence 1.
(3) 2,5-Diaminopyrimidine nucleoside triphosphate => 2,5-Diamino-6-(5'-triphosphoryl-3',4'-trihydroxy-2'-oxopentyl)-amino-4-oxopyrimidine. Reaction R05048 (folE), as in step 3 of reaction sequence 1.
(4) 2,5-Diamino-6-(5'-triphosphoryl-3',4'-trihydroxy-2'-oxopentyl)-amino-4-oxopyrimidine => 7,8-Dihydroneopterin 3'-triphosphate. Reaction R04639 (folE), as in step 4 of reaction sequence 1.
(5) 7,8-Dihydroneopterin 3'-triphosphate => 6-Carboxy-5,6,7,8-tetrahydropterin. 7,8-Dihydroneopterin 3'-triphosphate + H2O <=> 6-Carboxy-5,6,7,8-tetrahydropterin + Acetaldehyde + Triphosphate (R09959, EC 4.1.2.50). Catalysed by 6-pyruvoyltetrahydropterin/6-carboxytetrahydropterin synthase: ygcM (MRY16398_10330).
(6) 6-Carboxy-5,6,7,8-tetrahydropterin => 7-Carboxy-7-carbaguanine. 6-Carboxy-5,6,7,8-tetrahydropterin <=> 7-Carboxy-7-carbaguanine + Ammonia (R10002, EC 4.3.99.3). Catalysed by 7-carboxy-7-deazaguanine synthase: queE (MRY16398_10320).
(7) 7-Carboxy-7-carbaguanine => 7-Cyano-7-carbaguanine. 2 ATP + Ammonia + 7-Carboxy-7-carbaguanine <=> 2 AMP + 2 Diphosphate + 7-Cyano-7-carbaguanine (R09978, EC 6.3.4.20). Catalysed by 7-cyano-7-deazaguanine synthase: queC (MRY16398_43970).
(8) 7-Cyano-7-carbaguanine => 7-Aminomethyl-7-carbaguanine. 7-Aminomethyl-7-carbaguanine + 2 NADP+ <=> 7-Cyano-7-carbaguanine + 2 NADPH + 2 H+ (R07605, EC 1.7.1.13). Catalysed by 7-cyano-7-deazaguanine reductase: queF (MRY16398_10160).

[Reaction sequence 3]
(1) GTP => (8S)-3',8-Cyclo-7,8-dihydroguanosine 5'-triphosphate. GTP + S-Adenosyl-L-methionine + Reduced acceptor <=> (8S)-3',8-Cyclo-7,8-dihydroguanosine 5'-triphosphate + 5'-Deoxyadenosine + L-Methionine + Acceptor (R09394, EC 4.1.99.22). Catalysed by GTP 3',8-cyclase: moaA (MRY16398_39860).
(2) (8S)-3',8-Cyclo-7,8-dihydroguanosine 5'-triphosphate => Precursor Z. (8S)-3',8-Cyclo-7,8-dihydroguanosine 5'-triphosphate + H2O <=> Precursor Z + Diphosphate (R11372, EC 4.6.1.17). Catalysed by cyclic pyranopterin monophosphate synthase: moaC (MRY16398_39840).
(3) Precursor Z => Molybdopterin. Precursor Z + 2 Thiocarboxy-[sulfur-carrier protein] <=> Molybdopterin + 2 Sulfur-carrier protein (R09395, EC 2.8.1.12). Catalysed by molybdopterin synthase catalytic subunit: moaE (MRY16398_39820).
(4) Molybdopterin => Adenylated molybdopterin. ATP + Molybdopterin <=> Diphosphate + Adenylated molybdopterin (R09726, EC 2.7.7.75). Catalysed by molybdopterin adenylyltransferase: moaB (MRY16398_39850); molybdopterin adenylyltransferase: MRY16398_48190.
(5) Adenylated molybdopterin => Molybdoenzyme molybdenum cofactor. Adenylated molybdopterin + Molybdate <=> Molybdoenzyme molybdenum cofactor + AMP + H2O (R09735, EC 2.10.1.1). Catalysed by molybdopterin molybdotransferase: moeA (MRY16398_39270).

[Further reactions]
GTP => 2,5-Diamino-6-(5-phospho-D-ribosylamino)pyrimidin-4(3H)-one. GTP + 4 H2O <=> Formate + 2,5-Diamino-6-(5-phospho-D-ribosylamino)pyrimidin-4(3H)-one + 2 Orthophosphate (R00425, EC 3.5.4.25). Catalysed by GTP cyclohydrolase II: ribA (MRY16398_30510).
7,8-Dihydroneopterin 3'-triphosphate => 6-Pyruvoyltetrahydropterin. 7,8-Dihydroneopterin 3'-triphosphate <=> 6-Pyruvoyltetrahydropterin + Triphosphate (R04286, EC 4.2.3.12). Catalysed by 6-pyruvoyltetrahydropterin/6-carboxytetrahydropterin synthase: ygcM.
7,8-Dihydroneopterin 3'-triphosphate <=> 7,8-Dihydromonapterin 3'-triphosphate (R11082, EC 5.1.99.7). Catalysed by D-erythro-7,8-dihydroneopterin triphosphate epimerase: folX (MRY16398_16010).
7,8-Dihydroneopterin => 7,8-Dihydroxanthopterin. 7,8-Dihydroneopterin + Oxygen <=> 7,8-Dihydroxanthopterin + Formate + Glycolaldehyde (R11037, EC 1.13.11.81). Catalysed by 7,8-dihydroneopterin aldolase/epimerase/oxygenase: ygiG.
7,8-Dihydroneopterin <=> 7,8-Dihydromonapterin (R11073, EC 5.1.99.8). Catalysed by 7,8-dihydroneopterin aldolase/epimerase/oxygenase: ygiG.
7,8-Dihydromonapterin => 5,6,7,8-Tetrahydromonapterin. 5,6,7,8-Tetrahydromonapterin + NADP+ <=> 7,8-Dihydromonapterin + NADPH + H+ (R11019, EC 1.5.1.50). Catalysed by dihydromonapterin reductase / dihydrofolate reductase: MRY16398_23930.
Dihydrofolate <=> Folate. Dihydrofolate + NAD+ <=> Folate + NADH + H+ (R02235, EC 1.5.1.3). Catalysed by dihydrofolate reductase: folA.
Folate => Tetrahydrofolate. Tetrahydrofolate + 2 NAD+ <=> Folate + 2 NADH + 2 H+ (R00937, EC 1.5.1.3). Catalysed by dihydrofolate reductase: folA.
Tetrahydrofolate <=> THF-L-glutamate. ATP + Tetrahydrofolate + L-Glutamate <=> ADP + Orthophosphate + THF-L-glutamate (R00942, EC 6.3.2.17). Catalysed by dihydrofolate synthase / folylpolyglutamate synthase: MRY16398_15850.
Folate => Tetrahydrofolate. Tetrahydrofolate + 2 NADP+ <=> Folate + 2 NADPH + 2 H+ (R00940, EC 1.5.1.3). Catalysed by dihydrofolate reductase: folA.
Dihydrofolate <=> Folate. Dihydrofolate + NADP+ <=> Folate + NADPH + H+ (R02236, EC 1.5.1.3). Catalysed by dihydrofolate reductase: folA.
7,8-Dihydrobiopterin => Tetrahydrobiopterin. Tetrahydrobiopterin + NADP+ <=> 7,8-Dihydrobiopterin + NADPH + H+ (R11765, EC 1.5.1.3). Catalysed by dihydrofolate reductase: folA.
Molybdoenzyme molybdenum cofactor => Guanylyl molybdenum cofactor. Molybdoenzyme molybdenum cofactor + GTP <=> Guanylyl molybdenum cofactor + Diphosphate (R11581, EC 2.7.7.77). Catalysed by molybdenum cofactor guanylyltransferase: mobA (MRY16398_56100).
Chorismate => 4-Amino-4-deoxychorismate. Chorismate + L-Glutamine <=> 4-Amino-4-deoxychorismate + L-Glutamate (R01716, EC 2.6.1.85). Catalysed by para-aminobenzoate synthetase component II: MRY16398_04250; para-aminobenzoate synthetase component I: MRY16398_34580.
4-Amino-4-deoxychorismate => 4-Aminobenzoate. 4-Amino-4-deoxychorismate <=> 4-Aminobenzoate + Pyruvate (R05553, EC 4.1.3.38). Catalysed by 4-amino-4-deoxychorismate lyase: MRY16398_21350.
THF-polyglutamate <=> THF-polyglutamate. ATP + THF-polyglutamate(n) + L-Glutamate <=> ADP + Orthophosphate + THF-polyglutamate(n+1) (R04241, EC 6.3.2.17). Catalysed by dihydrofolate synthase / folylpolyglutamate synthase: MRY16398_15850.

The pathway described above: Folate biosynthesis - Phytobacter sp. MRY16-398
KEGG pathway mety00790
Class: Metabolism > Metabolism of cofactors and vitamins

[Modules complete in this genome]
Tetrahydrofolate biosynthesis, GTP => THF (M00126)
Molybdenum cofactor biosynthesis, GTP => molybdenum cofactor (M00880)
PreQ1 biosynthesis, GTP => 7-Aminomethyl-7-deazaguanine (M00988)
